One subsystem of EMBL GEMs Spirulina subsalsa PCC 9445, a genome-scale metabolic model of Spirulina subsalsa PCC 9445: 22 reactions and 23 genes.
The model file names no subsystems; reactions are grouped by the subsystem or pathway that their identifiers have in BiGG, VMH, KEGG or MetaCyc, so a group may be only a fragment of its pathway.

1. Adenylosuccinate synthase, EC 6.3.4.4
   L-Aspartate + GTP + IMP -> N6-(1,2-Dicarboxyethyl)-AMP + GDP + 2 H+ + Phosphate  (cytosol)
   Genes: WP_017304296.1

2. Adenylsuccinate lyase, EC 4.3.2.2
   N6-(1,2-Dicarboxyethyl)-AMP <-> AMP + Fumarate  (cytosol)
   Genes: WP_017306304.1

3. Adenylosuccinate lyase, EC 4.3.2.2
   (S)-2-[5-Amino-1-(5-phospho-D-ribosyl)imidazole-4-carboxamido]succinate <-> 5-Amino-1-(5-Phospho-D-ribosyl)imidazole-4-carboxamide + Fumarate  (cytosol)
   Genes: WP_017306304.1

4. Phosphoribosylaminoimidazolecarboxamide formyltransferase, EC 2.1.2.3
   10-Formyltetrahydrofolate + 5-Amino-1-(5-Phospho-D-ribosyl)imidazole-4-carboxamide <-> 5-Formamido-1-(5-phospho-D-ribosyl)imidazole-4-carboxamide + 5,6,7,8-Tetrahydrofolate  (cytosol)
   Genes: WP_017306445.1

5. IMP cyclohydrolase, EC 3.5.4.10
   H2O + IMP <-> 5-Formamido-1-(5-phospho-D-ribosyl)imidazole-4-carboxamide  (cytosol)
   Genes: WP_017306445.1

6. Phosphoribosylglycinamide formyltransferase, EC 2.1.2.2
   10-Formyltetrahydrofolate + N1-(5-Phospho-D-ribosyl)glycinamide <-> N2-Formyl-N1-(5-phospho-D-ribosyl)glycinamide + H+ + 5,6,7,8-Tetrahydrofolate  (cytosol)
   Genes: WP_026079638.1

7. Phosphoribosylformylglycinamidine synthase, EC 6.3.5.3
   ATP + N2-Formyl-N1-(5-phospho-D-ribosyl)glycinamide + L-Glutamine + H2O -> ADP + 2-(Formamido)-N1-(5-phospho-D-ribosyl)acetamidine + L-Glutamate + H+ + Phosphate  (cytosol)
   Genes: WP_017305722.1 or WP_017306615.1

8. Phosphoribosylaminoimidazole synthase, EC 6.3.3.1
   ATP + 2-(Formamido)-N1-(5-phospho-D-ribosyl)acetamidine -> ADP + 5-amino-1-(5-phospho-D-ribosyl)imidazole + 2 H+ + Phosphate  (cytosol)
   Genes: WP_017306962.1

9. Phosphoribosylaminoimidazole carboxylase, EC 6.3.4.18
   5-amino-1-(5-phospho-D-ribosyl)imidazole + ATP + Bicarbonate -> 5-phosphoribosyl-5-carboxyaminoimidazole + ADP + H+ + Phosphate  (cytosol)
   Genes: WP_017304605.1

10. Phosphoribosylaminoimidazole carboxylase (mutase rxn), EC 5.4.99.18
   5-amino-1-(5-phospho-D-ribosyl)imidazole-4-carboxylate <-> 5-phosphoribosyl-5-carboxyaminoimidazole  (cytosol)
   Genes: WP_017304605.1

11. Aspartate carbamoyltransferase, EC 2.1.3.2
   L-Aspartate + Carbamoyl phosphate -> N-Carbamoyl-L-aspartate + H+ + Phosphate  (cytosol)
   Genes: WP_017303122.1

12. Dihydroorotase, EC 3.5.2.3
   (S)-Dihydroorotate + H2O <-> N-Carbamoyl-L-aspartate + H+  (cytosol)
   Genes: WP_017305301.1 or WP_017305902.1

13. CTP synthase (glutamine), EC 6.3.4.2
   ATP + L-Glutamine + H2O + UTP -> ADP + CTP + L-Glutamate + 2 H+ + Phosphate  (cytosol)
   Genes: WP_017303423.1

14. Dihydoorotic acid dehydrogenase  irreversible, EC 1.3.99.11
   (S)-Dihydroorotate + O2 -> Hydrogen peroxide + Orotate  (cytosol)
   Genes: WP_017303416.1

15. Orotate phosphoribosyltransferase, EC 2.4.2.10
   Orotidine 5'-phosphate + Diphosphate <-> Orotate + 5-Phospho-alpha-D-ribose 1-diphosphate  (cytosol)
   Genes: WP_017303166.1

16. Glutamine phosphoribosyldiphosphate amidotransferase, EC 2.4.2.14
   L-Glutamine + H2O + 5-Phospho-alpha-D-ribose 1-diphosphate -> L-Glutamate + Diphosphate + 5-Phospho-beta-D-ribosylamine  (cytosol)
   Genes: WP_026079964.1

17. Phosphoribosylglycinamide synthase, EC 6.3.4.13
   ATP + Glycine + 5-Phospho-beta-D-ribosylamine <-> ADP + N1-(5-Phospho-D-ribosyl)glycinamide + H+ + Phosphate  (cytosol)
   Genes: WP_017306869.1

18. IMP dehydrogenase, EC 1.1.1.205
   H2O + IMP + NAD+ -> H+ + NADH + Xanthosine 5'-phosphate  (cytosol)
   Genes: WP_017304643.1 or WP_017305005.1 or WP_017305952.1 or WP_026079796.1

19. GMP synthase, EC 6.3.5.2
   ATP + Ammonium + Xanthosine 5'-phosphate -> AMP + GMP + 2 H+ + Diphosphate  (cytosol)
   Genes: WP_017305152.1

20. GMP synthase, EC 6.3.5.2
   ATP + L-Glutamine + H2O + Xanthosine 5'-phosphate -> AMP + L-Glutamate + GMP + 2 H+ + Diphosphate  (cytosol)
   Genes: WP_017305152.1

21. Orotidine-5'-phosphate decarboxylase, EC 4.1.1.23
   H+ + Orotidine 5'-phosphate -> CO2 + UMP  (cytosol)
   Genes: WP_017303930.1

22. Phosphoribosylaminoimidazolesuccinocarboxamide synthase, EC 6.3.2.6
   5-amino-1-(5-phospho-D-ribosyl)imidazole-4-carboxylate + L-Aspartate + ATP -> (S)-2-[5-Amino-1-(5-phospho-D-ribosyl)imidazole-4-carboxamido]succinate + ADP + H+ + Phosphate  (cytosol)
   Genes: WP_017303553.1

Subsystem: Purine and Pyrimidine Biosynthesis